Methylglyoxal degradation in Aquabacterium commune

Class: Secondary metabolite metabolism. Proteins placed by automatic annotation (unreviewed entries).

Sub-pathway: (R)-lactate from methylglyoxal
Step 1 of 2: lactoylglutathione lyase (EC 4.4.1.5). Genes: EV672_104142 (A0A4R6RC83)
  (R)-S-lactoylglutathione = methylglyoxal + glutathione [RHEA:19069]
Step 2 of 2: hydroxyacylglutathione hydrolase (EC 3.1.2.6). Genes: gloB (EV672_106235, A0A4R6R8L3)
  an S-(2-hydroxyacyl)glutathione + H2O = a 2-hydroxy carboxylate + glutathione + H(+) [RHEA:21864]
